Organism: Bifidobacterium callimiconis. Proteins placed by automatic annotation (unreviewed entries).

Sub-pathway: L-serine from 3-phospho-D-glycerate
Step 1 of 3: phosphoglycerate dehydrogenase (EC 1.1.1.95); 2-oxoglutarate reductase (EC 1.1.1.399). Genes: D2E23_0751 (A0A430FFG4)
  (2R)-3-phosphoglycerate + NAD(+) = 3-phosphooxypyruvate + NADH + H(+) [RHEA:12641]
  (R)-2-hydroxyglutarate + NAD(+) = 2-oxoglutarate + NADH + H(+) [RHEA:49612]
Step 2 of 3: phosphoserine transaminase (EC 2.6.1.52). Genes: serC (D2E23_0936, A0A430FE88)
  O-phospho-L-serine + 2-oxoglutarate = 3-phosphooxypyruvate + L-glutamate [RHEA:14329]
  4-(phosphooxy)-L-threonine + 2-oxoglutarate = (R)-3-hydroxy-2-oxo-4-phosphooxybutanoate + L-glutamate [RHEA:16573]
Step 3 of 3: phosphoserine phosphatase (EC 3.1.3.3). Genes: D2E23_0558 (A0A430FGN4)
  O-phospho-L-serine + H2O = L-serine + phosphate [RHEA:21208]
  O-phospho-D-serine + H2O = D-serine + phosphate [RHEA:24873]

Pathway: L-serine biosynthesis (amino-acid biosynthesis) in Bifidobacterium callimiconis.
